Protoheme biosynthesis in Pedobacter yulinensis

Class: Porphyrin-containing compound metabolism. Proteins placed by automatic annotation (unreviewed entries).

Sub-pathway: protoheme from protoporphyrin-IX
Step 1 of 1: protoporphyrin ferrochelatase (EC 4.98.1.1); coproporphyrin ferrochelatase (EC 4.99.1.9). Genes: hemH (C7T94_00135, A0A2T3HQ46)
  heme b + 2 H(+) = protoporphyrin IX + Fe(2+) [RHEA:22584]
  Fe-coproporphyrin III + 2 H(+) = coproporphyrin III + Fe(2+) [RHEA:49572]
